Organism: Escherichia coli O55:H7 str. CB9615
Category: Metabolic
Propagated by homology from PW000787

Proteins:
PurB

Genes in the diagram:
asnB, nadB, aspA, purA, argG, argH, pyrI, pyrB, aspC, asnA, purB

Compounds and other labels in the diagram:
Adenosine monophosphate; Adenosine triphosphate; Adenylsuccinic acid; Ammonia; Argininosuccinic acid; Citrulline; Fumaric acid; Guanosine diphosphate; Guanosine triphosphate; Hydrogen peroxide; Inosinic acid; L-Arginine; L-Asparagine; L-Aspartic acid; L-Glutamic acid; L-Glutamine; N-carbamoyl-L-aspartate; NAD; Oxalacetic acid; Oxoglutaric acid; Oxygen; Phosphate; Pyrophosphate; Water

Summary:
Aspartate is synthesized from and broken down to oxaloacetate, a TCA cycle intermediate, via a reversible transamination reaction with glutamate. This reaction is catalyzed by the aminotransferase AspC or TyrB. Aspartate is a component of proteins and is involved in many biosyntheses pathways like NAD biosynthesis and beta-alanine metabolism. Aspartate can also be synthesized from fumaric acid through an aspartate ammonia lyase. Aspartate also participates in the synthesis of L-asparagine through two different methods, either through aspartate ammonia ligase or asparagine synthetase B. Aspartate is also a precursor of fumaric acid. Again it has two possible ways of synthesizing it. First set of reactions follows an adenylo succinate synthetase that yields adenylsuccinic acid and then adenylosuccinate lyase in turns leads to fumaric acid. The second way is through argininosuccinate synthase that yields argininosuccinic acid and then argininosuccinate lyase in turns leads to fumaric acid.

Pathway: Aspartate Metabolism (PW396336)